L-alanine degradation via dehydrogenase pathway in Nocardioides panaciterrulae

Class: Amino-acid degradation. Proteins placed by automatic annotation (unreviewed entries).

Sub-pathway: NH(3) and pyruvate from L-alanine
Step 1 of 1: alanine dehydrogenase (EC 1.4.1.1). Genes: BJZ21_002074 (A0A7Y9JBA1)
  L-alanine + NAD(+) + H2O = pyruvate + NH4(+) + NADH + H(+) [RHEA:18405]
